CoA synthesis in Klebsiella pneumoniae ERR2221372
Subsystem of AGORA2 Klebsiella pneumoniae ERR2221372, a genome-scale metabolic model of Klebsiella pneumoniae ERR2221372, version 2.01. It holds 11 reactions and 11 genes.
Reactions are grouped by the subsystem they have in other AGORA2 strains.

1. 3-methyl-2-oxobutanoate hydroxymethyltransferase (MOHMT), EC 2.1.2.11
   3-methyl-2-oxobutanoate + H2O + 5,10-Methylenetetrahydrofolate => 2-Dehydropantoate + 5,6,7,8-Tetrahydrofolate  (cytoplasm)
   Genes: ERR2221372.contigs.RAST.CDS.2703

2. 2 dehydropantoate 2 reductase (DPRr), EC 1.1.1.169
   2-Dehydropantoate + H+ + NADPH <=> NADP+ + (R)-Pantoate  (cytoplasm)
   Genes: ERR2221372.contigs.RAST.CDS.231 or ERR2221372.contigs.RAST.CDS.1398 or ERR2221372.contigs.RAST.CDS.510

3. pantothenate synthase (PANTS), EC 6.3.2.1
   beta-alanine + ATP + (R)-Pantoate => AMP + H+ + (R)-Pantothenate + Diphosphate  (cytoplasm)
   Genes: ERR2221372.contigs.RAST.CDS.2704

4. Pantothenate Kinase (PNTK), EC 2.7.1.33
   ATP + (R)-Pantothenate => D-4-Phosphopantothenate + ADP + H+  (cytoplasm)
   Genes: ERR2221372.contigs.RAST.CDS.19

5. Phosphopantothenate-Cysteine Ligase (PPNCL3), EC 6.3.2.-, 6.3.2.5
   D-4-Phosphopantothenate + ATP + L-cysteine => N-((R)-4-Phosphopantothenoyl)-L-cysteine + AMP + H+ + Diphosphate  (cytoplasm)
   Genes: ERR2221372.contigs.RAST.CDS.3989

6. Phosphopantothenoylcysteine Decarboxylase (PPCDC), EC 4.1.1.36
   N-((R)-4-Phosphopantothenoyl)-L-cysteine + H+ => CO2 + Pantetheine 4-phosphate  (cytoplasm)
   Genes: ERR2221372.contigs.RAST.CDS.3989 and ERR2221372.contigs.RAST.CDS.3989

7. Phosphopantetheine Adenylyltransferase (Ec 2.7.7.3) (PTPAT)
   ATP + H+ + Pantetheine 4-phosphate => Dephospho-CoA + Diphosphate  (cytoplasm)
   Genes: ERR2221372.contigs.RAST.CDS.3984

8. Dephospho Coenzyme A Kinase (DPCOAK), EC 2.7.1.24
   ATP + Dephospho-CoA => ADP + CoA + H+  (cytoplasm)
   Genes: ERR2221372.contigs.RAST.CDS.2741

9. (R)-4-Phosphopantothenate:L-Cysteine Ligase Ec:6.3.2.5 (r0671)
   D-4-Phosphopantothenate + CTP + L-cysteine => N-((R)-4-Phosphopantothenoyl)-L-cysteine + CMP + H+ + Diphosphate  (cytoplasm)
   Genes: ERR2221372.contigs.RAST.CDS.3989

10. acyl-carrier protein synthase (ACPS1), EC 2.7.8.7
   apoprotein + CoA => acyl carrier protein + H+ + adenosine 3,5-bismonophosphate(4-)  (cytoplasm)
   Genes: ERR2221372.contigs.RAST.CDS.3005

11. [acyl-carrier-protein] phosphodiesterase (ACPpds), EC 3.1.4.14
   acyl carrier protein + H2O => apoprotein + H+ + Pantetheine 4-phosphate  (cytoplasm)
   Genes: ERR2221372.contigs.RAST.CDS.1423